Adenosylcobalamin biosynthesis in Silicimonas algicola

Class: Cofactor biosynthesis. Proteins placed by automatic annotation (unreviewed entries).

Sub-pathway: cob(II)yrinate a,c-diamide from precorrin-2 (aerobic route)
Step 9 of 10: hydrogenobyrinic acid a,c-diamide synthase (glutamine-hydrolyzing) (EC 6.3.5.9). Genes: cobB (C8D95_103214, A0A316G7N0)
  hydrogenobyrinate + 2 L-glutamine + 2 ATP + 2 H2O = hydrogenobyrinate a,c-diamide + 2 L-glutamate + 2 ADP + 2 phosphate + 2 H(+) [RHEA:12544]

Sub-pathway: adenosylcobalamin from cob(II)yrinate a,c-diamide
Step 2 of 7: corrinoid adenosyltransferase (EC 2.5.1.17). Genes: C8D95_104359 (A0A316G8Z2)
  2 cob(II)yrinate a,c diamide + reduced [electron-transfer flavoprotein] + 2 ATP = 2 adenosylcob(III)yrinate a,c-diamide + 2 triphosphate + oxidized [electron-transfer flavoprotein] + 3 H(+) [RHEA:11528]
  2 cob(II)alamin + reduced [electron-transfer flavoprotein] + 2 ATP = 2 adenosylcob(III)alamin + 2 triphosphate + oxidized [electron-transfer flavoprotein] + 3 H(+) [RHEA:28671]
Step 2 of 7: corrinoid adenosyltransferase (EC 2.5.1.17). Genes: C8D95_103201 (A0A316GPT6)
  2 cob(II)alamin + reduced [electron-transfer flavoprotein] + 2 ATP = 2 adenosylcob(III)alamin + 2 triphosphate + oxidized [electron-transfer flavoprotein] + 3 H(+) [RHEA:28671]
  2 cob(II)yrinate a,c diamide + reduced [electron-transfer flavoprotein] + 2 ATP = 2 adenosylcob(III)yrinate a,c-diamide + 2 triphosphate + oxidized [electron-transfer flavoprotein] + 3 H(+) [RHEA:11528]
Step 5 of 7: adenosylcobinamide-phosphate guanylyltransferase (EC 2.7.7.62); adenosylcobinamide kinase (EC 2.7.1.156). Genes: C8D95_103195 (A0A316G7M8)
  adenosylcob(III)inamide phosphate + GTP + H(+) = adenosylcob(III)inamide-GDP + diphosphate [RHEA:22712]
  adenosylcob(III)inamide + ATP = adenosylcob(III)inamide phosphate + ADP + H(+) [RHEA:15769]
  adenosylcob(III)inamide + GTP = adenosylcob(III)inamide phosphate + GDP + H(+) [RHEA:15765]
Step 7 of 7: adenosylcobinamide-GDP ribazoletransferase (EC 2.7.8.26). Genes: cobS (C8D95_103193, A0A316G7L4)
  alpha-ribazole + adenosylcob(III)inamide-GDP = adenosylcob(III)alamin + GMP + H(+) [RHEA:16049]
  alpha-ribazole 5'-phosphate + adenosylcob(III)inamide-GDP = adenosylcob(III)alamin 5'-phosphate + GMP + H(+) [RHEA:23560]

Not placed at a step:
Member: threonine-phosphate decarboxylase (EC 4.1.1.81). Genes: C8D95_103199 (A0A316G9T1)
  O-phospho-L-threonine + H(+) = (R)-1-aminopropan-2-yl phosphate + CO2 [RHEA:11492]
Other members. Genes: cobD (C8D95_103198, A0A316G7R1), C8D95_103209 (A0A316G7S1), C8D95_103213 (A0A316G825), C8D95_103207 (A0A316G8N4), C8D95_103208 (A0A316G8T1), C8D95_103210 (A0A316G9U2), cobQ (C8D95_103200, A0A316GAD0), C8D95_103211 (A0A316GAD7)
